MapMan bin: Cytoskeleton organisation > microtubular network > microtubule Tubulin heterodimer formation > Augmin gamma-Tubulin Ring Complex recruiting complex > component AUG4
Species: Arabidopsis thaliana
Database: MapMan bin assignment (MapMan store resource 532)
Identifier: 20.1.2.2.4
Parent bin: Cytoskeleton organisation > microtubular network > microtubule Tubulin heterodimer formation > Augmin gamma-Tubulin Ring Complex recruiting complex

Genes assigned to this bin (1):
- AUG4 (HAUS augmin-like complex subunit)
